Cysteine and methionine metabolism - Serratia sarumanii
KEGG pathway ssar00270
Organism: Serratia sarumanii (Prokaryotes > Bacteria > Enterobacteria > Serratia)
The steps and any description are KEGG's general ones. This genome's genes are matched to them by orthology.
Only part of this genome's gene assignments is listed here.
Class: Metabolism > Amino acid metabolism

## Methionine salvage pathway (module M00034, complete in this genome)
Step 1: L-Methionine => S-Adenosyl-L-methionine. Orthophosphate + Diphosphate + S-Adenosyl-L-methionine <=> ATP + L-Methionine + H2O (R00177, EC 2.5.1.6). Catalysed by S-adenosylmethionine synthetase: metK (SSARUM_003974).
Step 2: S-Adenosyl-L-methionine => S-Adenosylmethioninamine. S-Adenosyl-L-methionine + H+ <=> S-Adenosylmethioninamine + CO2 (R00178, EC 4.1.1.50). Catalysed by S-adenosylmethionine decarboxylase: speD (SSARUM_004003).
Step 3: S-Adenosylmethioninamine => 5'-Methylthioadenosine. S-Adenosylmethioninamine + Putrescine <=> 5'-Methylthioadenosine + Spermidine (R01920, EC 2.5.1.16). Catalysed by spermidine synthase: speE (SSARUM_004002).
Step 4: 5'-Methylthioadenosine => 5-Methylthio-D-ribose. 5'-Methylthioadenosine + H2O <=> Adenine + 5-Methylthio-D-ribose (R01401, EC 3.2.2.9). Catalysed by adenosylhomocysteine nucleosidase: mtnN (SSARUM_000717), SSARUM_001588.
Step 5: 5-Methylthio-D-ribose => S-Methyl-5-thio-D-ribose 1-phosphate. ATP + 5-Methylthio-D-ribose <=> ADP + S-Methyl-5-thio-D-ribose 1-phosphate (R04143, EC 2.7.1.100). Catalysed by 5-methylthioribose kinase: mtnK (SSARUM_000826).
* Alternative to steps 4-5: 5'-Methylthioadenosine => S-Methyl-5-thio-D-ribose 1-phosphate. 5'-Methylthioadenosine + Orthophosphate <=> Adenine + S-Methyl-5-thio-D-ribose 1-phosphate (R01402, EC 2.4.2.28). Catalysed by purine-nucleoside/S-methyl-5'-thioadenosine phosphorylase / adenosine deaminase: yfiH (SSARUM_000799).
Step 6: S-Methyl-5-thio-D-ribose 1-phosphate <=> S-Methyl-5-thio-D-ribulose 1-phosphate (R04420, EC 5.3.1.23). Catalysed by methylthioribose-1-phosphate isomerase: mtnA (SSARUM_000825).
Step 7: S-Methyl-5-thio-D-ribulose 1-phosphate => 2,3-Diketo-5-methylthiopentyl-1-phosphate. S-Methyl-5-thio-D-ribulose 1-phosphate <=> 2,3-Diketo-5-methylthiopentyl-1-phosphate + H2O (R07392, EC 4.2.1.109). Catalysed by methylthioribulose-1-phosphate dehydratase: SSARUM_000822.
Step 8: 2,3-Diketo-5-methylthiopentyl-1-phosphate => 2-Hydroxy-3-keto-5-methylthiopentenyl-1-phosphate. Reaction R07393.
Step 9: 2-Hydroxy-3-keto-5-methylthiopentenyl-1-phosphate => 1,2-Dihydroxy-5-(methylthio)pent-1-en-3-one. Reaction R07394.
* Alternative to steps 8-9: 2,3-Diketo-5-methylthiopentyl-1-phosphate => 1,2-Dihydroxy-5-(methylthio)pent-1-en-3-one. 2,3-Diketo-5-methylthiopentyl-1-phosphate + H2O <=> 1,2-Dihydroxy-5-(methylthio)pent-1-en-3-one + Orthophosphate (R07395, EC 3.1.3.77). Catalysed by enolase-phosphatase E1: mtnC (SSARUM_000823).
Step 10: 1,2-Dihydroxy-5-(methylthio)pent-1-en-3-one => 4-Methylthio-2-oxobutanoic acid. 1,2-Dihydroxy-5-(methylthio)pent-1-en-3-one + Oxygen <=> 4-Methylthio-2-oxobutanoic acid + Formate (R07364, EC 1.13.11.54). Catalysed by 1,2-dihydroxy-3-keto-5-methylthiopentene dioxygenase: SSARUM_000824.
Step 11: 4-Methylthio-2-oxobutanoic acid => L-Methionine. 4-Methylthio-2-oxobutanoic acid + L-Glutamate <=> L-Methionine + 2-Oxoglutarate (R07396, EC 2.6.1.57). Catalysed by aromatic-amino-acid transaminase: SSARUM_003001, SSARUM_004310.

## Methionine biosynthesis, aspartate => homoserine => methionine (module M00017, complete in this genome)
Step 1: L-Aspartate => 4-Phospho-L-aspartate. ATP + L-Aspartate <=> ADP + 4-Phospho-L-aspartate (R00480, EC 2.7.2.4). Catalysed by aspartate kinase: lysC (SSARUM_004342); bifunctional aspartokinase / homoserine dehydrogenase 1: thrA (SSARUM_000617); bifunctional aspartokinase / homoserine dehydrogenase 2: SSARUM_004645.
Step 2: 4-Phospho-L-aspartate => L-Aspartate 4-semialdehyde. L-Aspartate 4-semialdehyde + Orthophosphate + NADP+ <=> 4-Phospho-L-aspartate + NADPH + H+ (R02291, EC 1.2.1.11). Catalysed by aspartate-semialdehyde dehydrogenase: asd (SSARUM_004514).
Step 3: L-Aspartate 4-semialdehyde <=> L-Homoserine. L-Homoserine + NAD+ <=> L-Aspartate 4-semialdehyde + NADH + H+ (R01773, EC 1.1.1.3). Catalysed by bifunctional aspartokinase / homoserine dehydrogenase 1: thrA; bifunctional aspartokinase / homoserine dehydrogenase 2: SSARUM_004645. Alternatively: L-Homoserine + NADP+ <=> L-Aspartate 4-semialdehyde + NADPH + H+ (R01775, EC 1.1.1.3). Catalysed by bifunctional aspartokinase / homoserine dehydrogenase 1: thrA; bifunctional aspartokinase / homoserine dehydrogenase 2: SSARUM_004645.
Step 4: L-Homoserine <=> O-Succinyl-L-homoserine. Succinyl-CoA + L-Homoserine <=> CoA + O-Succinyl-L-homoserine (R01777, EC 2.3.1.46). Catalysed by homoserine O-succinyltransferase/O-acetyltransferase: metA (SSARUM_004362).
Step 5: O-Succinyl-L-homoserine => L-Cystathionine. O-Succinyl-L-homoserine + L-Cysteine <=> L-Cystathionine + Succinate (R03260, EC 2.5.1.48). Catalysed by cystathionine gamma-synthase: metB (SSARUM_004646).
Step 6: From the product of step 3: L-Homoserine => O-Phospho-L-homoserine. ATP + L-Homoserine <=> ADP + O-Phospho-L-homoserine (R01771, EC 2.7.1.39). Catalysed by homoserine kinase: thrB (SSARUM_000618).
Step 7: O-Phospho-L-homoserine => L-Cystathionine. Reaction R13363.
Step 8: L-Cystathionine => L-Homocysteine. L-Cystathionine + H2O <=> L-Homocysteine + Ammonia + Pyruvate (R01286, EC 4.4.1.13). Catalysed by cysteine-S-conjugate beta-lyase: metC (SSARUM_004073); cysteine-S-conjugate beta-lyase: SSARUM_002180, SSARUM_002718, SSARUM_004423.
Step 9: L-Homocysteine => L-Methionine. 5-Methyltetrahydrofolate + L-Homocysteine <=> Tetrahydrofolate + L-Methionine (R00946, EC 2.1.1.13). Catalysed by 5-methyltetrahydrofolate--homocysteine methyltransferase: metH (SSARUM_004353). Alternatively: 5-Methyltetrahydropteroyltri-L-glutamate + L-Homocysteine <=> Tetrahydropteroyltri-L-glutamate + L-Methionine (R04405, EC 2.1.1.14). Catalysed by 5-methyltetrahydropteroyltriglutamate--homocysteine methyltransferase: metE (SSARUM_000199), SSARUM_003942.

## Cysteine biosynthesis, serine => cysteine (module M00021, complete in this genome)
Step 1: L-Serine <=> O-Acetyl-L-serine. L-Serine + Acetyl-CoA <=> O-Acetyl-L-serine + CoA (R00586, EC 2.3.1.30). Catalysed by serine O-acetyltransferase: cysE (SSARUM_004675).
Step 2: O-Acetyl-L-serine + Hydrogen sulfide => L-Cysteine. O-Acetyl-L-serine + Hydrogen sulfide <=> L-Cysteine + Acetate (R00897, EC 2.5.1.47). Catalysed by cysteine synthase: cysK (SSARUM_003434).

## Cysteine biosynthesis, homocysteine + serine => cysteine (module M00338, complete in this genome)
Step 1: L-Serine + L-Homocysteine => L-Cystathionine. L-Serine + L-Homocysteine <=> L-Cystathionine + H2O (R01290, EC 4.2.1.22). Catalysed by cystathionine beta-synthase: SSARUM_001567.
Step 2: L-Cystathionine <=> L-Cysteine. L-Cystathionine + H2O <=> L-Cysteine + Ammonia + 2-Oxobutanoate (R01001, EC 4.4.1.1). Catalysed by cystathionine gamma-lyase: SSARUM_001566.

## Cysteine biosynthesis, methionine => cysteine (module M00609, partly present)
Step 1: L-Methionine => S-Adenosyl-L-methionine. Reaction R00177 (metK), as in step 1 of module M00034.
Step 2: S-Adenosyl-L-methionine => S-Adenosyl-L-homocysteine. Reaction R10404.
Step 3: S-Adenosyl-L-homocysteine => S-Ribosyl-L-homocysteine. S-Adenosyl-L-homocysteine + H2O <=> S-Ribosyl-L-homocysteine + Adenine (R00194, EC 3.2.2.9). Catalysed by adenosylhomocysteine nucleosidase: mtnN, SSARUM_001588.
Step 4: S-Ribosyl-L-homocysteine => L-Homocysteine. S-Ribosyl-L-homocysteine <=> (S)-4,5-Dihydroxypentane-2,3-dione + L-Homocysteine (R01291, EC 4.4.1.21). Catalysed by S-ribosylhomocysteine lyase: luxS (SSARUM_000780).
Step 5: L-Homocysteine => L-Cystathionine. Reaction R10305.
Step 6: L-Cystathionine <=> L-Cysteine. Reaction R01001 (SSARUM_001566), as in step 2 of module M00338.

## Further reactions
* S-Adenosyl-L-homocysteine => L-Homocysteine. S-Adenosyl-L-homocysteine + H2O <=> Adenosine + L-Homocysteine (R00192, EC 3.13.2.1). Catalysed by adenosylhomocysteinase: SSARUM_001268.
* 1,2-Dihydroxy-5-(methylthio)pent-1-en-3-one => 3-(Methylthio)propanoate. 1,2-Dihydroxy-5-(methylthio)pent-1-en-3-one + Oxygen <=> 3-(Methylthio)propanoate + Formate + CO (R07363, EC 1.13.11.53). Catalysed by 1,2-dihydroxy-3-keto-5-methylthiopentene dioxygenase: SSARUM_000824.
* L-Homocysteine => L-Methionine. S-Methyl-L-methionine + L-Homocysteine <=> 2 L-Methionine (R11063, EC 2.1.1.10). Catalysed by homocysteine S-methyltransferase: mmuM (SSARUM_003458).
* L-Homoserine => O-Acetyl-L-homoserine. Acetyl-CoA + L-Homoserine <=> CoA + O-Acetyl-L-homoserine (R01776, EC 2.3.1.31). Catalysed by homoserine O-succinyltransferase/O-acetyltransferase: metA.
* O-Acetyl-L-homoserine => L-Homocysteine. O-Acetyl-L-homoserine + Thiosulfate + Thioredoxin + H+ <=> L-Homocysteine + Sulfite + Thioredoxin disulfide + Acetate (R02026). Catalysed by cystathionine gamma-synthase: metB.
* O-Acetyl-L-homoserine => L-Cystathionine. O-Acetyl-L-homoserine + L-Cysteine <=> L-Cystathionine + Acetate (R03217, EC 2.5.1.48). Catalysed by cystathionine gamma-synthase: metB.
* O-Succinyl-L-homoserine => 2-Oxobutanoate. O-Succinyl-L-homoserine + H2O <=> 2-Oxobutanoate + Succinate + Ammonia (R00999, EC 2.5.1.48). Catalysed by cystathionine gamma-synthase: metB.
* 2-Oxobutanoate <=> (S)-2-Aminobutanoate. (S)-2-Aminobutanoate + 2-Oxoglutarate <=> 2-Oxobutanoate + L-Glutamate (R10991, EC 2.6.1.42). Catalysed by branched-chain amino acid aminotransferase: SSARUM_004613.
* (S)-2-Aminobutanoate => gamma-L-Glutamyl-L-2-aminobutyrate. ATP + L-Glutamate + (S)-2-Aminobutanoate <=> ADP + Orthophosphate + gamma-L-Glutamyl-L-2-aminobutyrate (R10993, EC 6.3.2.2). Catalysed by glutamate---cysteine ligase: gshA (SSARUM_000779).
* O-Succinyl-L-homoserine => L-Homocysteine. O-Succinyl-L-homoserine + Hydrogen sulfide <=> L-Homocysteine + Succinate (R01288, EC 2.5.1.48). Catalysed by cystathionine gamma-synthase: metB.
* L-Cysteine <=> Pyruvate. L-Cysteine + H2O <=> Hydrogen sulfide + Pyruvate + Ammonia (R00782, EC 4.4.1.1, 4.4.1.13, 4.4.1.28). Catalysed by cystathionine gamma-lyase: SSARUM_001566; cysteine-S-conjugate beta-lyase: metC; cysteine-S-conjugate beta-lyase: SSARUM_002180, SSARUM_002718, SSARUM_004423; L-cysteine desulfidase: SSARUM_000990.
* 3-Sulfino-L-alanine => 3-Sulfinylpyruvate. 3-Sulfino-L-alanine + 2-Oxoglutarate <=> 3-Sulfinylpyruvate + L-Glutamate (R02619, EC 2.6.1.1). Catalysed by aspartate aminotransferase: SSARUM_001681.
* Mercaptopyruvate => Pyruvate. Mercaptopyruvate + Thioredoxin <=> Hydrogen sulfide + Pyruvate + Thioredoxin disulfide (R03105, EC 2.8.1.2). Catalysed by thiosulfate/3-mercaptopyruvate sulfurtransferase: sseA (SSARUM_001359).
* L-Cysteine <=> Mercaptopyruvate. L-Cysteine + 2-Oxoglutarate <=> Mercaptopyruvate + Glutamate (R00896, EC 2.6.1.1). Catalysed by aspartate aminotransferase: SSARUM_001681.
* L-Cysteate <=> 3-Sulfopyruvate. L-Cysteate + 2-Oxoglutarate <=> 3-Sulfopyruvate + L-Glutamate (R02433, EC 2.6.1.1). Catalysed by aspartate aminotransferase: SSARUM_001681.
* L-Cysteine <=> D-Cysteine (R00903, EC 5.1.1.10). Catalysed by amino-acid racemase: SSARUM_003397.
* D-Cysteine => Pyruvate. D-Cysteine + H2O <=> Hydrogen sulfide + Ammonia + Pyruvate (R01874, EC 4.4.1.15). Catalysed by D-cysteine desulfhydrase: SSARUM_002834.
* L-Cystine => Thiocysteine. L-Cystine + H2O <=> Pyruvate + Ammonia + Thiocysteine (R02408, EC 4.4.1.1, 4.4.1.13). Catalysed by cystathionine gamma-lyase: SSARUM_001566; cysteine-S-conjugate beta-lyase: metC; cysteine-S-conjugate beta-lyase: SSARUM_002180, SSARUM_002718, SSARUM_004423.
* L-Serine => Dehydroalanine. L-Serine <=> Dehydroalanine + H2O (R00590, EC 4.3.1.17). Catalysed by L-serine dehydratase: SSARUM_001581, sdaA (SSARUM_002740).
* O-Phospho-L-serine <=> 3-Phosphonooxypyruvate. O-Phospho-L-serine + 2-Oxoglutarate <=> 3-Phosphonooxypyruvate + L-Glutamate (R04173, EC 2.6.1.52). Catalysed by phosphoserine aminotransferase: serC (SSARUM_001658).
* 3-Phosphonooxypyruvate <=> 3-Phospho-D-glycerate. 3-Phospho-D-glycerate + NAD+ <=> 3-Phosphonooxypyruvate + NADH + H+ (R01513, EC 1.1.1.95). Catalysed by D-3-phosphoglycerate dehydrogenase / 2-oxoglutarate reductase: serA (SSARUM_003922).
* O-Phospho-L-serine => L-Cysteine. O-Phospho-L-serine + Hydrogen sulfide <=> L-Cysteine + Orthophosphate (R07274, EC 2.5.1.47). Catalysed by cysteine synthase: cysK.
* O-Acetyl-L-serine => S-Sulfo-L-cysteine. O-Acetyl-L-serine + Thiosulfate <=> S-Sulfo-L-cysteine + Acetate (R03132, EC 2.5.1.144). Catalysed by S-sulfo-L-cysteine synthase (O-acetyl-L-serine-dependent): cysM (SSARUM_003440).
* L-Methionine S-oxide => L-Methionine. L-Methionine + Thioredoxin disulfide + H2O <=> L-Methionine S-oxide + Thioredoxin (R02025, EC 1.8.4.14). Catalysed by L-methionine (R)-S-oxide reductase: SSARUM_002030.
* (2R)-3-Sulfolactate <=> 3-Sulfopyruvate. (2R)-3-Sulfolactate + NAD+ <=> 3-Sulfopyruvate + NADH + H+ (R07136, EC 1.1.1.37). Catalysed by malate dehydrogenase: mdh (SSARUM_000364).

## Modules complete in this genome
* Cysteine biosynthesis, serine => cysteine (M00021)
* Methionine salvage pathway (M00034)
* Cysteine biosynthesis, homocysteine + serine => cysteine (M00338)
* Methionine biosynthesis, aspartate => homoserine => methionine (M00017)
